A KEGG organism pathway
Organism: Nocardia wallacei (Prokaryotes > Bacteria > Actinomycetota > Nocardia)
Projected from a reference pathway through KEGG orthologs, so not all of it need apply to this organism.

## Reactions
sn-Glycerol 3-phosphate => 1-Acyl-sn-glycerol 3-phosphate. sn-Glycerol 3-phosphate + Acyl-CoA <=> 1-Acyl-sn-glycerol 3-phosphate + CoA (R00851, EC 2.3.1.15). Catalysed by glycerol-3-phosphate O-acyltransferase: plsB (NWFMUON74_06260).
1-Acyl-sn-glycerol 3-phosphate => Phosphatidate. Phosphatidate + CoA <=> 1-Acyl-sn-glycerol 3-phosphate + Acyl-CoA (R02241, EC 2.3.1.51). Catalysed by 1-acyl-sn-glycerol-3-phosphate acyltransferase: NWFMUON74_29180, NWFMUON74_48520.
1,2-Diacyl-sn-glycerol => Triacylglycerol. Triacylglycerol + CoA <=> 1,2-Diacyl-sn-glycerol + Acyl-CoA (R02251, EC 2.3.1.20). Catalysed by wax synthase / diacylglycerol O-acyltransferase: NWFMUON74_06980, NWFMUON74_13670, tgs1 (NWFMUON74_38120); diacylglycerol O-acyltransferase / trehalose O-mycolyltransferase / mycolyltransferase Ag85: NWFMUON74_01210, fbpB (NWFMUON74_01220), NWFMUON74_01230, NWFMUON74_01240, NWFMUON74_37470.
1-Acylglycerol => Glycerol. 1-Acylglycerol + H2O <=> Glycerol + Fatty acid (R01351, EC 3.1.1.23). Catalysed by acylglycerol lipase: NWFMUON74_49620.
sn-Glycerol 3-phosphate => Glycerol. sn-Glycerol 3-phosphate + H2O <=> Glycerol + Orthophosphate (R00841, EC 3.1.3.21). Catalysed by glycerol-1-phosphatase: NWFMUON74_45950.
Glycerol => sn-Glycerol 3-phosphate. ATP + Glycerol <=> ADP + sn-Glycerol 3-phosphate (R00847, EC 2.7.1.30). Catalysed by glycerol kinase: glpK_1 (NWFMUON74_45450), glpK_2 (NWFMUON74_45480).
1,2-Diacyl-sn-glycerol => Phosphatidate. ATP + 1,2-Diacyl-sn-glycerol <=> ADP + Phosphatidate (R02240, EC 2.7.1.107). Catalysed by diacylglycerol kinase (ATP): NWFMUON74_54620.
D-Glyceraldehyde <=> D-Glycerate. D-Glyceraldehyde + NAD+ + H2O <=> D-Glycerate + NADH + H+ (R01752, EC 1.2.1.3). Catalysed by aldehyde dehydrogenase (NAD+): NWFMUON74_28300, NWFMUON74_28650, NWFMUON74_28820, NWFMUON74_38580.
D-Glycerate => 2-Phospho-D-glycerate. D-Glycerate + ATP <=> 2-Phospho-D-glycerate + ADP (R08572, EC 2.7.1.165). Catalysed by glycerate 2-kinase: glxK_1 (NWFMUON74_55770), glxK_2 (NWFMUON74_69760).
Glycerol <=> D-Glyceraldehyde. Glycerol + NADP+ <=> D-Glyceraldehyde + NADPH + H+ (R01041, EC 1.1.1.2). Catalysed by alcohol dehydrogenase (NADP+): adh (NWFMUON74_66380).

The pathway described above: Glycerolipid metabolism - Nocardia wallacei
KEGG pathway nwl00561
Class: Metabolism > Lipid metabolism
